Lipoprotein biosynthesis (diacylglyceryl transfer) in Sedimentibacter saalensis

Class: Protein modification. Proteins placed by automatic annotation (unreviewed entries).

Member: phosphatidylglycerol--prolipoprotein diacylglyceryl transferase (EC 2.5.1.145). Genes: lgt (LY60_03574, A0A562J279)
  L-cysteinyl-[prolipoprotein] + a 1,2-diacyl-sn-glycero-3-phospho-(1'-sn-glycerol) = an S-1,2-diacyl-sn-glyceryl-L-cysteinyl-[prolipoprotein] + sn-glycerol 1-phosphate + H(+) [RHEA:56712]
